MapMan bin: Protein homeostasis > ubiquitin-proteasome system > N-degron pathways > Ac/N-degron pathway
Species: Saccharum spontaneum
Database: MapMan bin assignment (PLAZA 5.0)
Identifier: 19.2.1.1
Parent bin: Protein homeostasis > ubiquitin-proteasome system > N-degron pathways
Child terms with annotated genes: Protein homeostasis > ubiquitin-proteasome system > N-degron pathways > Ac/N-degron pathway > Doa10 E3 ubiquitin ligase complex (10)

Protein homeostasis > ubiquitin-proteasome system > N-degron pathways > Ac/N-degron pathway > Doa10 E3 ubiquitin ligase complex (10):
- Sspon.08G0026070-2D
- Sspon.01G0008370-2C
- Sspon.01G0008250-2D
- Sspon.01G0008260-2B
- Sspon.08G0008070-2B
- Sspon.08G0022590-2C
- Sspon.08G0008070-3C
- Sspon.01G0008250-1A
- Sspon.01G0008370-1A
- Sspon.08G0008070-1A
